EMBL GEMs Gordonia soli NBRC 108243: Aromatic Compounds Degradation, B Ketoadipate pathway
Organism: Gordonia soli NBRC 108243
7 reactions and 5 genes.
The model file names no subsystems; reactions are grouped by the subsystem or pathway that their identifiers have in BiGG, VMH, KEGG or MetaCyc, so a group may be only a fragment of its pathway.

1. Benzoate 1,2-dioxygenase, EC 1.14.12.10
   H+ + NADH + O2 + Benzoate → NAD+ + Cis-1,2-Dihydroxycyclohexa-3,5-diene-1-carboxylate  (cytosol)

2. 1,2-dihydrodihydroxybenzoate dehydrogenase, EC 1.3.1.25
   NAD+ + Cis-1,2-Dihydroxycyclohexa-3,5-diene-1-carboxylate → CO2 + NADH + Catechol  (cytosol)
   Genes: WP_040510789.1

3. 3-oxoadipate enol-lactone hydrolase, EC 3.1.1.24
   H2O + 5-Oxo-4,5-dihydrofuran-2-acetate → H+ + 3-Oxoadipate  (cytosol)
   Genes: WP_007620483.1 or WP_007623947.1

4. 3-oxoadipate CoA-transferase, EC 2.8.3.6
   Succinyl-CoA + 3-Oxoadipate → 3-Oxoadipyl-CoA + Succinate  (cytosol)

5. Vanillateoxygen oxidoreductase  demethylating, EC 1.14.13.82
   H+ + NADH + O2 + Vanillate → Formaldehyde + H2O + NAD+ + 3,4-Dihydroxybenzoate  (cytosol)
   Genes: WP_007620609.1 and WP_007620677.1

6. Protocatechuate 3 4 dioxygenase, EC 1.13.11.3
   O2 + 3,4-Dihydroxybenzoate → 2 H+ + Cis,cis-Butadiene-1,2,4-tricarboxylate  (cytosol)

7. MUCCY kt, EC 5.5.1.2
   H+ + Cis,cis-Butadiene-1,2,4-tricarboxylate → 4-Carboxymuconolactone  (cytosol)